One subsystem of EMBL GEMs Microbacterium esteraromaticum B Mb 05 01, a genome-scale metabolic model of Microbacterium esteraromaticum B Mb 05 01: 3 reactions and 4 genes.
The model file names no subsystems; reactions are grouped by the subsystem or pathway that their identifiers have in BiGG, VMH, KEGG or MetaCyc, so a group may be only a fragment of its pathway.

1. Beta-glucosidase, EC 3.2.1.74
   H2O + Cellobiose => 2 D-Glucose  (cytosol)
   Genes: WP_087013774.1 or WP_087132652.1

2. Alpha glucosidase, EC 3.2.1.20
   H2O + Maltose => 2 D-Glucose  (cytosol)
   Genes: WP_087132824.1

3. Maltose phosphorylase, EC 2.4.1.8
   Maltose + Phosphate => D-Glucose + Beta D Glucose 1 phosphate  (cytosol)
   Genes: WP_087129529.1

Subsystem: Starch and sucrose metabolism